Dimethylallyl diphosphate biosynthesis in Marinomonas posidonica IVIA-Po-181

Class: Isoprenoid biosynthesis. Proteins placed by automatic annotation (unreviewed entries).

Sub-pathway: dimethylallyl diphosphate from (2E)-4-hydroxy-3-methylbutenyl diphosphate
Step 1 of 1: 4-hydroxy-3-methylbut-2-enyl diphosphate reductase (EC 1.17.7.4). Genes: ispH (Mar181_3294, F6CTU4)
  dimethylallyl diphosphate + 2 oxidized [2Fe-2S]-[ferredoxin] + H2O = (2E)-4-hydroxy-3-methylbut-2-enyl diphosphate + 2 reduced [2Fe-2S]-[ferredoxin] + 2 H(+) [RHEA:24825]
  isopentenyl diphosphate + 2 oxidized [2Fe-2S]-[ferredoxin] + H2O = (2E)-4-hydroxy-3-methylbut-2-enyl diphosphate + 2 reduced [2Fe-2S]-[ferredoxin] + 2 H(+) [RHEA:24488]
